UDP-N-acetyl-alpha-D-glucosamine biosynthesis in Mycobacterium senuense

Class: Nucleotide-sugar biosynthesis. Proteins placed by automatic annotation (unreviewed entries).

Sub-pathway: UDP-N-acetyl-alpha-D-glucosamine from N-acetyl-alpha-D-glucosamine 1-phosphate
Step 1 of 1: UDP-N-acetylglucosamine diphosphorylase (EC 2.7.7.23); glucosamine-1-phosphate N-acetyltransferase (EC 2.3.1.157). Genes: glmU (MSEN_22890, A0A7I9XKW4)
  N-acetyl-alpha-D-glucosamine 1-phosphate + UTP + H(+) = UDP-N-acetyl-alpha-D-glucosamine + diphosphate [RHEA:13509]
  alpha-D-glucosamine 1-phosphate + acetyl-CoA = N-acetyl-alpha-D-glucosamine 1-phosphate + CoA + H(+) [RHEA:13725]
